C5-Branched dibasic acid metabolism - Caldicellulosiruptor naganoensis
KEGG pathway cnag00660
Organism: Caldicellulosiruptor naganoensis (Prokaryotes > Bacteria > other Bacillota > Caldicellulosiruptor)
Genes are placed on KEGG's reference pathway by orthology. The organism may not use every step.
Only part of this genome's gene assignments is listed here.
Class: Metabolism > Carbohydrate metabolism

Isoleucine biosynthesis, pyruvate => 2-oxobutanoate (module M00535, partly present):
1. Pyruvate => (R)-2-Methylmalate. Reaction R07399.
2. (R)-2-Methylmalate <=> 2-Methylmaleate. (R)-2-Methylmalate <=> 2-Methylmaleate + H2O (R03896, EC 4.2.1.35). Catalysed by 3-isopropylmalate/(R)-2-methylmalate dehydratase large subunit: leuC (OTJ99_000678); 3-isopropylmalate/(R)-2-methylmalate dehydratase small subunit: leuD (OTJ99_000679).
3. 2-Methylmaleate <=> D-erythro-3-Methylmalate. 2-Methylmaleate + H2O <=> D-erythro-3-Methylmalate (R03898, EC 4.2.1.35). Catalysed by 3-isopropylmalate/(R)-2-methylmalate dehydratase large subunit: leuC; 3-isopropylmalate/(R)-2-methylmalate dehydratase small subunit: leuD.
4. D-erythro-3-Methylmalate <=> 2-Oxobutanoate. 2-Oxobutanoate + CO2 + NADH + H+ <=> D-erythro-3-Methylmalate + NAD+ (R00994, EC 1.1.1.85). Catalysed by 3-isopropylmalate dehydrogenase: leuB (OTJ99_000680).

Further reactions:
* Pyruvate => (S)-2-Acetolactate. (S)-2-Acetolactate + CO2 <=> 2 Pyruvate (R00226, EC 2.2.1.6). Catalysed by acetolactate synthase I/II/III large subunit: ilvB (OTJ99_002013), ilvB (OTJ99_002133); acetolactate synthase I/III small subunit: ilvN (OTJ99_002132).
